A KEGG organism pathway
Organism: Neisseria lisongii (Prokaryotes > Bacteria > Betaproteobacteria > Neisseria)
The steps and any description are KEGG's general ones. This genome's genes are matched to them by orthology.

Reaction sequence 1:
Step 1: Pyruvate + Thiamin diphosphate => 2-(alpha-Hydroxyethyl)thiamine diphosphate. Pyruvate + Thiamin diphosphate <=> 2-(alpha-Hydroxyethyl)thiamine diphosphate + CO2 (R00014, EC 1.2.4.1). Catalysed by pyruvate dehydrogenase E1 component: aceE (PJU73_03290).
Step 2: 2-(alpha-Hydroxyethyl)thiamine diphosphate + Enzyme N6-(lipoyl)lysine <=> [Dihydrolipoyllysine-residue acetyltransferase] S-acetyldihydrolipoyllysine + Thiamin diphosphate (R03270, EC 1.2.4.1). Catalysed by pyruvate dehydrogenase E1 component: aceE.
Step 3: [Dihydrolipoyllysine-residue acetyltransferase] S-acetyldihydrolipoyllysine => Acetyl-CoA + Enzyme N6-(dihydrolipoyl)lysine. Acetyl-CoA + Enzyme N6-(dihydrolipoyl)lysine <=> CoA + [Dihydrolipoyllysine-residue acetyltransferase] S-acetyldihydrolipoyllysine (R02569, EC 2.3.1.12). Catalysed by pyruvate dehydrogenase E2 component (dihydrolipoyllysine-residue acetyltransferase): aceF (PJU73_03295).
  Alternative to steps 1-3: Pyruvate => Acetyl-CoA. Pyruvate + CoA + NAD+ <=> Acetyl-CoA + CO2 + NADH + H+ (R00209, EC 1.2.1.104). Catalysed by pyruvate dehydrogenase E1 component: aceE; dihydrolipoyl dehydrogenase: lpdA (PJU73_05805), lpdA (PJU73_03300), PJU73_04865; pyruvate dehydrogenase E2 component (dihydrolipoyllysine-residue acetyltransferase): aceF.
Step 4: Enzyme N6-(dihydrolipoyl)lysine <=> Enzyme N6-(lipoyl)lysine. Enzyme N6-(dihydrolipoyl)lysine + NAD+ <=> Enzyme N6-(lipoyl)lysine + NADH + H+ (R07618, EC 1.8.1.4). Catalysed by dihydrolipoyl dehydrogenase: lpdA, PJU73_04865.

Reaction sequence 2:
Step 1: Octanoyl-[acp] => [Lipoyl-carrier protein E2]-N6-octanoyl-L-lysine. Octanoyl-[acp] + Lipoyl-carrier protein E2 <=> [Lipoyl-carrier protein E2]-N6-octanoyl-L-lysine + Acyl-carrier protein (R12427, EC 2.3.1.181). Catalysed by lipoyl(octanoyl) transferase: lipB (PJU73_04055).
Step 2: [Lipoyl-carrier protein E2]-N6-octanoyl-L-lysine => Enzyme N6-(dihydrolipoyl)lysine. [Lipoyl-carrier protein E2]-N6-octanoyl-L-lysine + [Fe-S] cluster scaffold protein carrying a [4Fe-4S]2+ cluster + 2 S-Adenosyl-L-methionine + 2 Reduced [2Fe-2S] ferredoxin + 8 H+ <=> Enzyme N6-(dihydrolipoyl)lysine + [Fe-S] cluster scaffold protein + 2 Hydrogen sulfide + 4 Fe2+ + 2 L-Methionine + 2 5'-Deoxyadenosine + 2 Oxidized [2Fe-2S] ferredoxin (R12423, EC 2.8.1.8). Catalysed by lipoyl synthase: lipA (PJU73_04060).
Step 3: From the substrate of step 1: Octanoyl-[acp] => [Glycine cleavage system H]-N6-octanoyl-L-lysine. Octanoyl-[acp] + Glycine cleavage system H <=> [Glycine cleavage system H]-N6-octanoyl-L-lysine + Acyl-carrier protein (R12428, EC 2.3.1.181). Catalysed by lipoyl(octanoyl) transferase: lipB.
Step 4: [Glycine cleavage system H]-N6-octanoyl-L-lysine => Dihydrolipoylprotein. [Glycine cleavage system H]-N6-octanoyl-L-lysine + [Fe-S] cluster scaffold protein carrying a [4Fe-4S]2+ cluster + 2 S-Adenosyl-L-methionine + 2 Reduced [2Fe-2S] ferredoxin + 8 H+ <=> Dihydrolipoylprotein + [Fe-S] cluster scaffold protein + 2 Hydrogen sulfide + 4 Fe2+ + 2 L-Methionine + 2 5'-Deoxyadenosine + 2 Oxidized [2Fe-2S] ferredoxin (R12424, EC 2.8.1.8). Catalysed by lipoyl synthase: lipA.

Reaction sequence 3:
Step 1: Glycine + Lipoylprotein <=> [Protein]-S8-aminomethyldihydrolipoyllysine + CO2 (R03425, EC 1.4.4.2). Catalysed by glycine cleavage system P protein (glycine dehydrogenase): gcvP (PJU73_00990).
Step 2: [Protein]-S8-aminomethyldihydrolipoyllysine + Tetrahydrofolate <=> Dihydrolipoylprotein + 5,10-Methylenetetrahydrofolate + Ammonia (R04125, EC 2.1.2.10). Catalysed by glycine cleavage system T protein (aminomethyltransferase): gcvT (PJU73_00965).
Step 3: Dihydrolipoylprotein <=> Lipoylprotein. Dihydrolipoylprotein + NAD+ <=> Lipoylprotein + NADH + H+ (R03815, EC 1.8.1.4). Catalysed by dihydrolipoyl dehydrogenase: lpdA, PJU73_04865.
Step 4: From the substrate of step 2: Glycine + Tetrahydrofolate => Ammonia + 5,10-Methylenetetrahydrofolate. Glycine + Tetrahydrofolate + NAD+ <=> 5,10-Methylenetetrahydrofolate + Ammonia + CO2 + NADH + H+ (R01221, EC 1.4.1.27). Catalysed by glycine cleavage system P protein (glycine dehydrogenase): gcvP; dihydrolipoyl dehydrogenase: lpdA, PJU73_04865; glycine cleavage system T protein (aminomethyltransferase): gcvT; glycine cleavage system H protein: gcvH (PJU73_00975).

Further reactions:
  2-Oxoglutarate + Thiamin diphosphate => 3-Carboxy-1-hydroxypropyl-ThPP. 2-Oxoglutarate + Thiamin diphosphate <=> 3-Carboxy-1-hydroxypropyl-ThPP + CO2 (R00621, EC 1.2.4.2). Catalysed by 2-oxoglutarate dehydrogenase E1 component: PJU73_05815.
  3-Carboxy-1-hydroxypropyl-ThPP + Enzyme N6-(lipoyl)lysine <=> [Dihydrolipoyllysine-residue succinyltransferase] S-succinyldihydrolipoyllysine + Thiamin diphosphate (R03316, EC 1.2.4.2). Catalysed by 2-oxoglutarate dehydrogenase E1 component: PJU73_05815.
  [Dihydrolipoyllysine-residue succinyltransferase] S-glutaryldihydrolipoyllysine => Enzyme N6-(dihydrolipoyl)lysine + Glutaryl-CoA. Glutaryl-CoA + Enzyme N6-(dihydrolipoyl)lysine <=> CoA + [Dihydrolipoyllysine-residue succinyltransferase] S-glutaryldihydrolipoyllysine (R02571, EC 2.3.1.61). Catalysed by 2-oxoglutarate dehydrogenase E2 component (dihydrolipoamide succinyltransferase): odhB (PJU73_05810).
  [Dihydrolipoyllysine-residue succinyltransferase] S-succinyldihydrolipoyllysine => Succinyl-CoA + Enzyme N6-(dihydrolipoyl)lysine. Succinyl-CoA + Enzyme N6-(dihydrolipoyl)lysine <=> CoA + [Dihydrolipoyllysine-residue succinyltransferase] S-succinyldihydrolipoyllysine (R02570, EC 2.3.1.61). Catalysed by 2-oxoglutarate dehydrogenase E2 component (dihydrolipoamide succinyltransferase): odhB.

Name of this pathway: Lipoic acid metabolism - Neisseria lisongii
KEGG pathway nls00785
Class: Metabolism > Metabolism of cofactors and vitamins

Modules complete in this genome:
  Glycine cleavage system (M00621)
  Pyruvate oxidation, pyruvate => acetyl-CoA (M00307)
  Lipoic acid biosynthesis, plants and bacteria, octanoyl-ACP => dihydrolipoyl-E2/H (M00881)
